Photosynthesis > photophosphorylation > photosystem I > PS-I complex > component PsaO
Zostera marina, MapMan bin assignment (PLAZA 5.0)

Identifier: 1.1.4.2.15
Parent bin: Photosynthesis > photophosphorylation > photosystem I > PS-I complex

Genes assigned to this bin (1):
- Zosma01g33660
